MapMan bin: Phytohormone action > signalling peptides > NCRP (non-cysteine-rich-peptide) category > TDL-peptide activity
Species: Coffea canephora
Database: MapMan bin assignment (PLAZA 5.0)
Identifier: 11.10.1.7
Parent bin: Phytohormone action > signalling peptides > NCRP (non-cysteine-rich-peptide) category
Child terms with annotated genes: Phytohormone action > signalling peptides > NCRP (non-cysteine-rich-peptide) category > TDL-peptide activity > TDL-precursor polypeptide (3); Phytohormone action > signalling peptides > NCRP (non-cysteine-rich-peptide) category > TDL-peptide activity > TDL-peptide receptor (EMS1/MSP1) (2)

Phytohormone action > signalling peptides > NCRP (non-cysteine-rich-peptide) category > TDL-peptide activity > TDL-precursor polypeptide (3):
Cc03_g00850 Cc09_g00540 Cc00_g35920

Phytohormone action > signalling peptides > NCRP (non-cysteine-rich-peptide) category > TDL-peptide activity > TDL-peptide receptor (EMS1/MSP1) (2):
Cc02_g03230, Cc03_g10840
